A KEGG organism pathway
Organism: Pseudomonas anuradhapurensis (Prokaryotes > Bacteria > other Gammaproteobacteria > Pseudomonas)
Projected from a reference pathway through KEGG orthologs, so not all of it need apply to this organism.

## Reaction sequence 1
1. Acetyl-CoA + Oxaloacetate <=> Citrate. Citrate + CoA <=> Acetyl-CoA + H2O + Oxaloacetate (R00351, EC 2.3.3.1). Catalysed by citrate synthase: gltA (HU763_016290).
2. Citrate <=> cis-Aconitate. Citrate <=> cis-Aconitate + H2O (R01325, EC 4.2.1.3). Catalysed by aconitate hydratase: acnA (HU763_008555); aconitate hydratase 2 / 2-methylisocitrate dehydratase: acnB (HU763_009600).
3. cis-Aconitate <=> Isocitrate. Isocitrate <=> cis-Aconitate + H2O (R01900, EC 4.2.1.3). Catalysed by aconitate hydratase: acnA; aconitate hydratase 2 / 2-methylisocitrate dehydratase: acnB.
4. Isocitrate => Glyoxylate. Isocitrate <=> Succinate + Glyoxylate (R00479, EC 4.1.3.1). Catalysed by isocitrate/methylisocitrate lyase: aceA (HU763_015890).
5. Acetyl-CoA + Glyoxylate <=> (S)-Malate. (S)-Malate + CoA <=> Acetyl-CoA + H2O + Glyoxylate (R00472, EC 2.3.3.9). Catalysed by malate synthase: HU763_001650, HU763_010470.
6. (S)-Malate <=> Oxaloacetate. (S)-Malate + NAD+ <=> Oxaloacetate + NADH + H+ (R00342, EC 1.1.1.37). Catalysed by malate dehydrogenase: HU763_003465.

## Further reactions
- Acetyl-CoA => Acetoacetyl-CoA. 2 Acetyl-CoA <=> CoA + Acetoacetyl-CoA (R00238, EC 2.3.1.9). Catalysed by acetyl-CoA C-acetyltransferase: HU763_003060, HU763_009110, HU763_010435, HU763_020625.
- 2-Phosphoglycolate => Glycolate. 2-Phosphoglycolate + H2O <=> Glycolate + Orthophosphate (R01334, EC 3.1.3.18). Catalysed by phosphoglycolate phosphatase: HU763_000265, HU763_002020, HU763_007650, HU763_008940.
- Glycolate + Oxygen <=> Glyoxylate + Hydrogen peroxide (R00475, EC 1.1.3.15). Catalysed by glycolate dehydrogenase FAD-linked subunit: glcD (HU763_010490); glycolate dehydrogenase FAD-binding subunit: glcE (HU763_010485); glycolate dehydrogenase iron-sulfur subunit: glcF (HU763_010480).
- Hydrogen peroxide => Oxygen. 2 Hydrogen peroxide <=> Oxygen + 2 H2O (R00009, EC 1.11.1.6). Catalysed by catalase: katE (HU763_000380), HU763_002385, HU763_011470.
- Glycine => L-Serine. 5,10-Methylenetetrahydrofolate + Glycine + H2O <=> Tetrahydrofolate + L-Serine (R00945, EC 2.1.2.1). Catalysed by glycine hydroxymethyltransferase: HU763_001490, HU763_003530, HU763_022810.
- Hydroxypyruvate => D-Glycerate. D-Glycerate + NAD+ <=> Hydroxypyruvate + NADH + H+ (R01388, EC 1.1.1.29, 1.1.1.81). Catalysed by glycerate dehydrogenase: HU763_004060; glyoxylate/hydroxypyruvate/2-ketogluconate reductase: HU763_020455.
- Hydroxypyruvate => D-Glycerate. D-Glycerate + NADP+ <=> Hydroxypyruvate + NADPH + H+ (R01392, EC 1.1.1.79, 1.1.1.81). Catalysed by glyoxylate/hydroxypyruvate/2-ketogluconate reductase: HU763_020455.
- Glycine => Ammonia. Glycine + Tetrahydrofolate + NAD+ <=> 5,10-Methylenetetrahydrofolate + Ammonia + CO2 + NADH + H+ (R01221, EC 1.4.1.27). Catalysed by glycine cleavage system P protein (glycine dehydrogenase): gcvP (HU763_004980), gcvP (HU763_023520); dihydrolipoyl dehydrogenase: lpdA (HU763_016255), lpdA (HU763_017265), lpdA (HU763_024460); glycine cleavage system T protein (aminomethyltransferase): gcvT (HU763_004970), gcvT (HU763_023530); glycine cleavage system H protein: gcvH (HU763_004985), gcvH (HU763_023525).
- L-Glutamate => L-threo-3-Methylaspartate. L-threo-3-Methylaspartate <=> L-Glutamate (R00262, EC 5.4.99.1). Catalysed by methylaspartate mutase sigma subunit: HU763_000920; methylaspartate mutase epsilon subunit: HU763_000905.
- Glyoxylate => 2-Hydroxy-3-oxopropanoate. 2 Glyoxylate <=> 2-Hydroxy-3-oxopropanoate + CO2 (R00013, EC 4.1.1.47). Catalysed by tartronate-semialdehyde synthase: gcl (HU763_016700).
- Formate <=> CO2. Formate + NAD+ <=> H+ + CO2 + NADH (R00519, EC 1.17.1.9). Catalysed by formate dehydrogenase major subunit: fdnG (HU763_002610), fdhF (HU763_008975); formate dehydrogenase iron-sulfur subunit: fdxH (HU763_002615), HU763_008970; formate dehydrogenase subunit delta: HU763_008980; formate dehydrogenase subunit gamma: HU763_002620, HU763_008965.
- Glycolate <=> Glyoxylate. Glycolate + NADP+ <=> Glyoxylate + NADPH + H+ (R00465, EC 1.1.1.79). Catalysed by glyoxylate/hydroxypyruvate/2-ketogluconate reductase: HU763_020455.
- Glycolate => Glyoxylate. Glycolate + Acceptor <=> Glyoxylate + Reduced acceptor (R00476, EC 1.1.99.14). Catalysed by glycolate dehydrogenase FAD-linked subunit: glcD; glycolate dehydrogenase FAD-binding subunit: glcE; glycolate dehydrogenase iron-sulfur subunit: glcF.
- Glycolate <=> Glyoxylate. Glycolate + NAD+ <=> Glyoxylate + NADH + H+ (R00717, EC 1.1.1.29). Catalysed by glycerate dehydrogenase: HU763_004060.
- L-Glutamate => L-Glutamine. ATP + L-Glutamate + Ammonia <=> ADP + Orthophosphate + L-Glutamine (R00253, EC 6.3.1.2). Catalysed by glutamine synthetase: HU763_008920, HU763_012210, HU763_017235, HU763_017685, glnA (HU763_022675), HU763_023475, HU763_023480, HU763_024085.
- Hydroxypyruvate <=> 2-Hydroxy-3-oxopropanoate (R01394, EC 5.3.1.22). Catalysed by hydroxypyruvate isomerase: hyi (HU763_016705).
- D-Glycerate <=> 2-Hydroxy-3-oxopropanoate. D-Glycerate + NAD+ <=> 2-Hydroxy-3-oxopropanoate + NADH + H+ (R01745, EC 1.1.1.60). Catalysed by 2-hydroxy-3-oxopropionate reductase: HU763_016710.
- D-Glycerate <=> 2-Hydroxy-3-oxopropanoate. D-Glycerate + NADP+ <=> 2-Hydroxy-3-oxopropanoate + NADPH + H+ (R01747, EC 1.1.1.60). Catalysed by 2-hydroxy-3-oxopropionate reductase: HU763_016710.
- D-Glycerate => 2-Phospho-D-glycerate. D-Glycerate + ATP <=> 2-Phospho-D-glycerate + ADP (R08572, EC 2.7.1.165). Catalysed by glycerate 2-kinase: HU763_012340; glycerate 2-kinase: HU763_016715.
- Acetate => Acetyl-CoA. ATP + Acetate + CoA <=> AMP + Diphosphate + Acetyl-CoA (R00235, EC 6.2.1.1). Catalysed by acetyl-CoA synthetase: HU763_009100, acs (HU763_017390), acs (HU763_021010).
- 4-Hydroxy-2-oxoglutarate <=> Pyruvate + Glyoxylate (R00470, EC 4.1.3.42). Catalysed by 2-dehydro-3-deoxyphosphogluconate aldolase / (4S)-4-hydroxy-2-oxoglutarate aldolase: HU763_005150.
- N-Formylderivatives => Formate. N-Formyl-L-glutamate + H2O <=> Formate + L-Glutamate (R00525, EC 3.5.1.68). Catalysed by N-formylglutamate deformylase: hutG (HU763_022570).
- N-Formylderivatives => Formate. 10-Formyltetrahydrofolate + H2O <=> Formate + Tetrahydrofolate (R00944, EC 3.5.1.10). Catalysed by formyltetrahydrofolate deformylase: purU (HU763_001515), purU (HU763_019745).

The pathway described above: Glyoxylate and dicarboxylate metabolism - Pseudomonas anuradhapurensis
KEGG pathway panh00630
Class: Metabolism > Carbohydrate metabolism

## Modules complete in this genome
- Glyoxylate cycle (M00012)
- Glycine cleavage system (M00621)
